FMN biosynthesis in Cryptosporangium phraense

Class: Cofactor biosynthesis. Proteins placed by automatic annotation (unreviewed entries).

Sub-pathway: FMN from riboflavin (ATP route)
Step 1 of 1: riboflavin kinase (EC 2.7.1.26); FAD synthase (EC 2.7.7.2). Genes: FL583_12675 (A0A545AW21)
  riboflavin + ATP = FMN + ADP + H(+) [RHEA:14357]
  FMN + ATP + H(+) = FAD + diphosphate [RHEA:17237]
